# Cell wall organisation > cutin and suberin > cutin polyester biosynthesis

Organism: Spirodela polyrhiza
Source: MapMan bin assignment (PLAZA 5.0)

Cell wall organisation > cutin and suberin > cutin polyester biosynthesis > lysophospholipase (BDG) (2):
Spipo1G0059400, Spipo29G0008900

Cell wall organisation > cutin and suberin > cutin polyester biosynthesis > cutin synthase (CD) (2):
Spipo16G0045200, Spipo0G0133400

Cell wall organisation > cutin and suberin > cutin polyester biosynthesis > cutin synthase (DCR) (1):
- Spipo11G0058100

Identifier: 21.9.5
Parent bin: Cell wall organisation > cutin and suberin
Child terms with annotated genes: Cell wall organisation > cutin and suberin > cutin polyester biosynthesis > lysophospholipase (BDG) (2); Cell wall organisation > cutin and suberin > cutin polyester biosynthesis > cutin synthase (CD) (2); Cell wall organisation > cutin and suberin > cutin polyester biosynthesis > cutin synthase (DCR) (1)
